One subsystem of 138300.6 (emmamglass/ProbioticsAndWomensHealth), a genome-scale metabolic model of Kytococcus schroeteri: 5 reactions and 7 genes.
The model file names no subsystems; reactions are grouped by the subsystem or pathway that their identifiers have in BiGG, VMH, KEGG or MetaCyc, so a group may be only a fragment of its pathway.
The model names genes by KEGG entries, such as kse:Ksed_15890. These are probably homologs, not this organism's own genes.

- Propionate + ATP => Propionyladenylate + PPi in the cytosol. ATP:propanoate adenyltransferase (EC 6.2.1.1, 6.2.1.17), encoded by kse:Ksed_15890 or kse:Ksed_01080 or saga:M5M_13850 or serw:FY030_09740.
- CoA + Propionyladenylate <=> AMP + H+ + Propionyl-CoA in the cytosol. Propionyladenylate:Coa Propionyltransferase (EC 6.2.1.1, 6.2.1.17), encoded by kse:Ksed_15890 or kse:Ksed_01080 or saga:M5M_13850 or serw:FY030_09740.
- Phosphate + Propionyl-CoA <=> Propionyl phosphate + CoA in the cytosol. PTAALT-RXN (EC 2.3.1.-, 2.3.1.222, 2.3.1.8), encoded by kse:Ksed_11260.
- ATP + Propionate <=> ADP + Propionyl phosphate in the cytosol. ATP:propanoate phosphotransferase (EC 2.7.2.1, 2.7.2.15), encoded by kse:Ksed_11270.
- Propionate + ATP + CoA <=> ADP + Phosphate + Propionyl-CoA in the cytosol. Propanoate:CoA ligase (ADP-forming) (EC 6.2.1.13), encoded by tgy:X802_09685.

Subsystem: Propanoate metabolism